EMBL GEMs Chloroflexus aurantiacus J 10 fl: Glutamate metabolism
Organism: Chloroflexus aurantiacus J 10 fl
3 reactions and 3 genes.
The model file names no subsystems; reactions are grouped by the subsystem or pathway that their identifiers have in BiGG, VMH, KEGG or MetaCyc, so a group may be only a fragment of its pathway.

- ATP + L-Glutamate + Ammonium -> ADP + L-Glutamine + H+ + Phosphate in the cytosol. Glutamine synthetase (EC 6.3.1.2), encoded by YP_001635065.1 or YP_001636969.1.
- L-Glutamate + H2O + NAD+ -> 2-Oxoglutarate + H+ + NADH + Ammonium in the cytosol. Glutamate dehydrogenase  NAD (EC 1.4.1.4), encoded by YP_001635671.1.
- L-Glutamate + H2O + NADP+ <-> 2-Oxoglutarate + H+ + NADPH + Ammonium in the cytosol. Glutamate dehydrogenase (NADP) (EC 1.4.1.4), encoded by YP_001635671.1.